Isopentenyl diphosphate biosynthesis via DXP pathway in Lysinibacillus odysseyi 34hs-1 = NBRC 100172

Class: Isoprenoid biosynthesis. Proteins placed by automatic annotation (unreviewed entries).

Sub-pathway: isopentenyl diphosphate from 1-deoxy-D-xylulose 5-phosphate
Step 1 of 6: 1-deoxy-D-xylulose-5-phosphate reductoisomerase (EC 1.1.1.267). Genes: dxr (CD32_06050, A0A0A3INT8)
  2-C-methyl-D-erythritol 4-phosphate + NADP(+) = 1-deoxy-D-xylulose 5-phosphate + NADPH + H(+) [RHEA:13717]
Step 2 of 6: 2-C-methyl-D-erythritol 4-phosphate cytidylyltransferase (EC 2.7.7.60). Genes: ispD (CD32_05195, A0A0A3ITH3)
  2-C-methyl-D-erythritol 4-phosphate + CTP + H(+) = 4-CDP-2-C-methyl-D-erythritol + diphosphate [RHEA:13429]
Step 3 of 6: 4-(cytidine 5'-diphospho)-2-C-methyl-D-erythritol kinase (EC 2.7.1.148). Genes: ipk (CD32_02650, A0A0A3IYG3)
  4-CDP-2-C-methyl-D-erythritol + ATP = 4-CDP-2-C-methyl-D-erythritol 2-phosphate + ADP + H(+) [RHEA:18437]
Step 4 of 6: 2-C-methyl-D-erythritol 2,4-cyclodiphosphate synthase (EC 4.6.1.12). Genes: ispF (CD32_05190, A0A0A3IPP0)
  4-CDP-2-C-methyl-D-erythritol 2-phosphate = 2-C-methyl-D-erythritol 2,4-cyclic diphosphate + CMP [RHEA:23864]
Step 5 of 6: (E)-4-hydroxy-3-methylbut-2-enyl-diphosphate synthase (flavodoxin) (EC 1.17.7.3). Genes: ispG (CD32_19500, A0A0A3IFE4)
  (2E)-4-hydroxy-3-methylbut-2-enyl diphosphate + oxidized [flavodoxin] + H2O + 2 H(+) = 2-C-methyl-D-erythritol 2,4-cyclic diphosphate + reduced [flavodoxin] [RHEA:43604]
Step 6 of 6: 4-hydroxy-3-methylbut-2-enyl diphosphate reductase (EC 1.17.7.4). Genes: ispH (CD32_19380, A0A0A3I9U1)
  isopentenyl diphosphate + 2 oxidized [2Fe-2S]-[ferredoxin] + H2O = (2E)-4-hydroxy-3-methylbut-2-enyl diphosphate + 2 reduced [2Fe-2S]-[ferredoxin] + 2 H(+) [RHEA:24488]
  dimethylallyl diphosphate + 2 oxidized [2Fe-2S]-[ferredoxin] + H2O = (2E)-4-hydroxy-3-methylbut-2-enyl diphosphate + 2 reduced [2Fe-2S]-[ferredoxin] + 2 H(+) [RHEA:24825]
